Organism: Fibrobacter intestinalis. Proteins placed by automatic annotation (unreviewed entries).

Other members. Genes: SAMN05720469_103178 (A0A1M6RBH4)

Pathway: methylamine degradation (one-carbon metabolism) in Fibrobacter intestinalis.
